Organism: Streptomyces melanosporofaciens. Proteins placed by automatic annotation (unreviewed entries).

Member: maltokinase (EC 2.7.1.175). Genes: SAMN04490356_4885 (A0A1H4U2L4)
  D-maltose + ATP = alpha-maltose 1-phosphate + ADP + H(+) [RHEA:31915]

Pathway: glycogen biosynthesis (glycan biosynthesis) in Streptomyces melanosporofaciens.
